Organism: Krasilnikovia cinnamomea. Proteins placed by automatic annotation (unreviewed entries).

Member: 3-hydroxyacyl-CoA dehydrogenase (EC 1.1.1.35). Genes: EV385_1338 (A0A4Q7ZHD4), EV385_3202 (A0A4Q7ZM07)
  a (3S)-3-hydroxyacyl-CoA + NAD(+) = a 3-oxoacyl-CoA + NADH + H(+) [RHEA:22432]
Other members. Genes: EV385_4213 (A0A4Q7ZPL1)

Pathway: fatty acid beta-oxidation (lipid metabolism) in Krasilnikovia cinnamomea.
